Organism: Talaromyces stipitatus ATCC 10500. Proteins placed by automatic annotation (unreviewed entries).

Sub-pathway: L-threonine from L-aspartate
Step 3 of 5: homoserine dehydrogenase (EC 1.1.1.3). Genes: TSTA_029780 (B8M599)
  L-homoserine + NADP(+) = L-aspartate 4-semialdehyde + NADPH + H(+) [RHEA:15761]

Not placed at a step:
Other members. Genes: TSTA_004550 (B8MTK3)

Pathway: L-threonine biosynthesis (amino-acid biosynthesis) in Talaromyces stipitatus ATCC 10500.
